Streptomycin biosynthesis in Burkholderia multivorans (strain ATCC 17616 / 249)
Subsystem of Path2Models BMID000000142843, a genome-scale metabolic model of Burkholderia multivorans (strain ATCC 17616 / 249). It holds 8 reactions and 19 genes.
The model assigns no subsystems; reactions are grouped by the KEGG pathway of their KEGG reaction, so a group may be only a fragment of its pathway. Arrows are two-way because the pipeline did not curate directions.

1. ATP:D-glucose 6-phosphotransferase, EC 2.7.1.1, 2.7.1.2
   H(+) + beta-D-glucose 6-phosphate(2-) + ADP <-> ATP + D-glucopyranose  (intracellular)
   Genes: BMULJ_00800

2. 1D-myo-Inositol 3-phosphate phosphohydrolase, EC 3.1.3.25
   H2O + 1D-myo-inositol 3-phosphate(2-) <-> myo-inositol + phosphate  (intracellular)
   Genes: BMULJ_02059

3. myo-Inositol:NAD+ 2-oxidoreductase, EC 1.1.1.18
   H(+) + NADH(2-) + 2,4,6/3,5-pentahydroxycyclohexanone <-> myo-inositol + NAD(+)  (intracellular)
   Genes: BMULJ_01354 or BMULJ_02649

4. dTDP-6-deoxy-L-talose:NADP+ 4-oxidoreductase, EC 1.1.1.133, 1.1.1.134
   H(+) + dTDP-4-dehydro-6-deoxy-L-mannose(2-) + NADPH <-> NADP(+) + dTDP-6-deoxy-beta-L-mannose  (intracellular)
   Genes: BMULJ_00638 or BMULJ_05482 or MetaCyc_GIYO_638_MONOMER or MetaCyc_GIYO_5478_MONOMER

5. dTDP-4-dehydro-6-deoxy-D-glucose 3,5-epimerase, EC 5.1.3.13
   dTDP-4-dehydro-6-deoxy-L-mannose(2-) <-> dTDP-4-dehydro-6-deoxy-alpha-D-glucose  (intracellular)
   Genes: BMULJ_00639 or MetaCyc_GIYO_639_MONOMER

6. dTDPglucose 4,6-hydro-lyase, EC 4.2.1.46
   H2O + dTDP-4-dehydro-6-deoxy-alpha-D-glucose <-> dTDP-alpha-D-glucose  (intracellular)
   Genes: BMULJ_00641 or BMULJ_04747 or BMULJ_06046 or MetaCyc_GIYO_4744_MONOMER or MetaCyc_GIYO_641_MONOMER or MetaCyc_GIYO_6041_MONOMER

7. dTTP:alpha-D-glucose-1-phosphate thymidylyltransferase, EC 2.7.7.24, 2.7.7.33
   H(+) + diphosphate(3-) + dTDP-alpha-D-glucose <-> H(+) + dTTP(3-) + alpha-D-glucose 1-phosphate(2-)  (intracellular)
   Genes: BMULJ_00640 or MetaCyc_GIYO_640_MONOMER

8. alpha-D-Glucose 1-phosphate 1,6-phosphomutase, EC 5.4.2.2, 5.4.2.5
   beta-D-glucose 6-phosphate(2-) <-> alpha-D-glucose 1-phosphate(2-)  (intracellular)
   Genes: BMULJ_00739

Genes: BMULJ_00800, BMULJ_02059, BMULJ_00638, BMULJ_05482, MetaCyc_GIYO_638_MONOMER, MetaCyc_GIYO_5478_MONOMER, BMULJ_00639, MetaCyc_GIYO_639_MONOMER, BMULJ_00641, BMULJ_04747, BMULJ_06046, MetaCyc_GIYO_4744_MONOMER, MetaCyc_GIYO_641_MONOMER, MetaCyc_GIYO_6041_MONOMER, BMULJ_00640, MetaCyc_GIYO_640_MONOMER, BMULJ_00739, BMULJ_01354, BMULJ_02649